CDP-diacylglycerol biosynthesis in Microlunatus sagamiharensis

Class: Phospholipid metabolism. Proteins placed by automatic annotation (unreviewed entries).

Sub-pathway: CDP-diacylglycerol from sn-glycerol 3-phosphate
Step 3 of 3: phosphatidate cytidylyltransferase (EC 2.7.7.41). Genes: SAMN04488544_2200 (A0A1H2MJI1)
  a 1,2-diacyl-sn-glycero-3-phosphate + CTP + H(+) = a CDP-1,2-diacyl-sn-glycerol + diphosphate [RHEA:16229]
